Purine metabolism in Sus scrofa
Subsystem of 9823 (GEMsforTrophicLevels), a genome-scale metabolic model of Sus scrofa. It holds 107 reactions and 134 genes.

reaction | equation | compartment | EC | gene rule | PMID
HMR_3998 | ADP + H2O => AMP + H+ + Pi | cytosol | 3.6.1.5, 3.6.1.6 | ENTPD5 or ENTPD8 or ENTPD1 or ENTPD3 or ENTPD6 or ENTPD4 or ENTPD2 or CANT1 | 11278936
HMR_4000 | ATP => cAMP + PPi | cytosol | 4.6.1.1, 4.6.1.2 | (GUCY1A1 and GUCY1B1) or ADCY6 or ADCY4 or NPR2 or ADCY10 or NPR1 or ADCY9 or ADCY3 or ADCY1 or ADCY2 or GUCY1A2 or GUCY2D or GUCY2C or ADCY5 or ADCY8 or ADCY7 or ENSSSCG00000044055 | 10966920, 15659711
HMR_4014 | cAMP + H2O => AMP + H+ | cytosol | 3.1.4.17 | PDE1B or PDE8A or PDE4B or PDE10A or PDE7B or PDE7A or PDE5A or PDE6C or PDE3B or PDE4A or PDE8B or PDE6A or PDE6D or PDE1C or PDE4D or RNF121 or PDE1A or PDE3A or PDE2A or PDE9A or PDE4C or PDE6B or PDE11A or ENSSSCG00000045526 | 10441464, 11368177, 14604994, 17324123, 3007144
HMR_4002 | 2 ADP <=> AMP + ATP | cytosol | 2.7.4.3 | AK7 or AK5 or ENSSSCG00000004410 or AK1 or ENSSSCG00000008485 or AK3 or AK2 or AK6 or TAF9 or AK8 or AK4 | 16798851, 1969292, 211388, 6182143, 6244157
HMR_4004 | 2 ADP <=> AMP + ATP | mitochondria | 2.7.4.3 | AK7 or AK5 or ENSSSCG00000004410 or AK1 or ENSSSCG00000008485 or AK3 or AK2 or AK6 or TAF9 or AK8 or AK4 | 16798851, 1969292, 211388, 6182143, 6244157
HMR_4010 | AMP + H2O => adenosine + Pi | cytosol | 3.1.3.5 | NT5C1A or NT5E or NT5C1B or RBAK or NT5C2 or ACP3 or NT5M or NT5C3A or NT5C or NT5C3B | 1550832
HMR_4012 | adenosine + ATP => ADP + AMP + H+ | cytosol | 2.7.1.20, 2.7.1.74 | ADK | 132087, 3030413, 6315069
HMR_4481 | adenosine + H2O => inosine + NH3 | cytosol | 3.5.4.4 | ADA or ADA2 | 15016824
HMR_4574 | inosine + Pi <=> hypoxanthine + ribose-1-phosphate | cytosol | 2.4.2.1 | PNP | 2301, 37803
HMR_4418 | IMP + PPi <=> hypoxanthine + PRPP | cytosol | 2.4.2.8 | HPRT1 | 16861950
HMR_4519 | H2O + hypoxanthine + NAD+ => H+ + NADH + xanthine | cytosol | 1.17.1.4 | XDH | 2713424, 8248161
HMR_4646 | H2O + NAD+ + xanthine => H+ + NADH + urate | cytosol | 1.17.1.4 | XDH | 11246119, 12632927
HMR_6602 | H2O2 + urate <=> alloxan + 2 H+ + urea | cytosol | 1.11.1.7 | EPX or LPO or PRDX6 or PXDN | 10600166
HMR_6605 | H2O + urate radical <=> hydroxide + urate | cytosol | - | - | 8325534
HMR_6606 | ascorbate + urate radical <=> monodehydroascorbate + urate | cytosol | - | - | 8325534
HMR 6607 | H2O + urate radical <=> hydroxyl radical + urate | cytosol | - | - | -
Urate:Oxygen Oxidoreductase | H2O + O2 + urate <=> 5-hydroxyisourate + H2O2 | cytosol | 1.7.3.3 | - | -
HMR_6610 | 5-hydroxyisourate + H2O => allantoin + CO2 | cytosol | - | - | 8248161, 11342423
HMR_6609 | allantoin + H2O <=> allantoate + H+ | cytosol | 3.5.2.5 | - | 11342423, 8248161
RE2591C | urate => H+ + urate radical | cytosol | 2.5.1.18 | - | 8325534
HMR_4649 | H2O + O2 + xanthine => H2O2 + urate | cytosol | 1.17.3.2 | XDH | 16087479, 1643670, 16756494, 18600557, 8343533
HMR_4663 | Pi + xanthosine <=> ribose-1-phosphate + xanthine | cytosol | 2.4.2.1 | PNP | 2301, 37803
HMR_4651 | guanosine + Pi <=> guanine + ribose-1-phosphate | cytosol | 2.4.2.15, 2.4.2.1 | PNP | 2301, 37803
HMR_4452 | GMP + PPi <=> guanine + PRPP | cytosol | 2.4.2.8 | HPRT1 | 15178494, 17081813, 7402756
HMR_4518 | guanine + H2O => NH3 + xanthine | cytosol | 3.5.4.3 | GDA | 10348987, 14342518, 16742482, 4821397, 4822729, 950009
HMR_4664 | PRPP + xanthine => PPi + xanthosine-5-phosphate | cytosol | 2.4.2.22 | HPRT1 | -
HMR_4046 | ATP + glutamine + H2O + xanthosine-5-phosphate => AMP + glutamate + GMP + 2 H+ + PPi | cytosol | 6.3.5.2 | GMPS | 3436958, 6260205, 8089153
HMR_4020 | ADP + GDP <=> ATP + GMP | cytosol | 2.7.4.8 | GUK1 | 8663313
HMR_4419 | GMP + H+ + NADPH => IMP + NADP+ + NH3 | cytosol | 1.7.1.7 | GMPR or GMPR2 | 12009299, 12669231
HMR_4038 | FAICAR <=> H2O + IMP | cytosol | 3.5.4.10 | ATIC | 8567683, 9332377
HMR_4040 | H2O + IMP + NAD+ => H+ + NADH + xanthosine-5-phosphate | cytosol | 1.1.1.205 | IMPDH1 | 4371273
HMR_4453 | ATP + NH3 + xanthosine-5-phosphate => AMP + GMP + H+ + PPi | cytosol | 6.3.4.1 | GMPS | 6260205, 6698284, 7559506, 7706277, 8089153
HMR_4449 | GMP + H2O => guanosine + Pi | cytosol | 3.1.3.5 | NT5C1A or NT5E or NT5C1B or RBAK or NT5C2 or ACP3 or NT5M or NT5C3A or NT5C or NT5C3B | 10899995
HMR_4705 | H2O + xanthosine-5-phosphate => Pi + xanthosine | cytosol | 3.1.3.5 | NT5C1A or NT5E or NT5C1B or RBAK or NT5C2 or ACP3 or NT5M or NT5C3A or NT5C or NT5C3B | 11690631, 17405878, 6284244, 7999131
HMR_4042 | aspartate + GTP + IMP => adenylosuccinate + GDP + 2 H+ + Pi | cytosol | 6.3.4.4 | ADSS2 or ADSS1 | 1592113
HMR_4412 | AMP + fumarate <=> adenylosuccinate | cytosol | 4.3.2.2 | ADSL or TNRC6B | 1872474
HMR_4417 | H2O + IMP => inosine + Pi | cytosol | 3.1.3.5 | NT5C1A or NT5E or NT5C1B or RBAK or NT5C2 or ACP3 or NT5M or NT5C3A or NT5C or NT5C3B | 11690631, 7999131
Insosine Kinase | ATP + inosine => ADP + H+ + IMP | cytosol | 2.7.1.73 | - | -
HMR_4603 | 2-deoxy-D-ribose-1-phosphate + guanine <=> deoxyguanosine + Pi | cytosol | 2.4.2.1, 2.4.2.4 | PNP | 2301, 37803
HMR_4600 | ATP + deoxyguanosine => ADP + dGMP + H+ | cytosol | 2.7.1.113 | DGUOK | 15748706
HMR_4602 | dGMP + H2O => deoxyguanosine + Pi | cytosol | 3.1.3.5 | NT5C1A or NT5E or NT5C1B or RBAK or NT5C2 or ACP3 or NT5M or NT5C3A or NT5C or NT5C3B | 11690631, 17405878, 6284244, 7999131
HMR_5353 | ADP + dGDP <=> ATP + dGMP | cytosol | 2.7.4.8 | GUK1 | 164875, 211390, 3024975, 4307347, 5552394
HMR_4085 | AMP + PPi <=> adenine + PRPP | cytosol | 2.4.2.7 | APRT | 6778226, 692402
HMR_4695 | 2-deoxy-D-ribose-1-phosphate + adenine <=> deoxyadenosine + Pi | cytosol | 2.4.2.1, 2.4.2.4 | PNP | 2301, 37803
HMR_4694 | deoxyadenosine + H2O => deoxyinosine + NH3 | cytosol | 3.5.4.4 | ADA or ADA2 | 12381379, 4625871, 9388
HMR_4709 | 2-deoxy-D-ribose-1-phosphate + hypoxanthine <=> deoxyinosine + Pi | cytosol | 2.4.2.1, 2.4.2.4 | PNP | 2301, 37803
HMR_9797 | adenine + H2O => hypoxanthine + NH3 | cytosol | - | - | -
HMR_4520 | H2O + hypoxanthine + O2 => H2O2 + xanthine | cytosol | 1.17.3.2 | XDH | 11993848, 1643670, 3010873, 8343533
HMR_4406 | glutamine + H2O + PRPP => 5-phosphoribosylamine + glutamate + PPi | cytosol | 2.4.2.14 | PPAT | 447621, 8380692
HMR_4799 | 5-phosphoribosylamine + ATP + glycine => ADP + GAR + H+ + Pi | cytosol | 6.3.4.13 | GART | 8299947
Adenosine Kinase | adenosine + GTP => AMP + GDP + H+ | cytosol | - | - | 16816105, 17403938
Adenosine Kinase | adenosine + dGTP => AMP + dGDP + H+ | cytosol | - | - | 16816105, 17403938
HMR_4573 | dGDP + H+ + PEP => dGTP + pyruvate | cytosol | 2.7.1.40 | PKLR | 1009117, 7154942
HMR_4570 | ADP + dGTP <=> ATP + dGDP | cytosol | 2.7.4.6 | NME7 or NME4 or NME3 or NME6 or ENSSSCG00000027997 or NME1 or ENSSSCG00000049301 | 11768308, 2546816, 2832402
HMR_4081 | AMP + H2O => adenosine + Pi | extracellular | 3.1.3.5 | NT5C1A or NT5E or NT5C1B or RBAK or NT5C2 or ACP3 or NT5M or NT5C3A or NT5C or NT5C3B | 1550832
HMR_4482 | adenosine + H2O => inosine + NH3 | extracellular | 3.5.4.4 | ADA or ADA2 | 15016824
HMR_4082 | AMP + H2O => adenosine + Pi | mitochondria | 3.1.3.5 | NT5C1A or NT5E or NT5C1B or RBAK or NT5C2 or ACP3 or NT5M or NT5C3A or NT5C or NT5C3B | 1550832
HMR_4022 | GTP => cGMP + PPi | cytosol | 4.6.1.1, 4.6.1.2 | (GUCY1A1 and GUCY1B1) or ADCY6 or ADCY4 or NPR2 or ADCY10 or NPR1 or ADCY9 or ADCY3 or ADCY1 or ADCY2 or GUCY1A2 or GUCY2D or GUCY2C or ADCY5 or ADCY8 or ADCY7 or ENSSSCG00000044055 | 11952099
HMR_4048 | cGMP + H2O => GMP + H+ | cytosol | 3.1.4.17, 3.1.4.35 | PDE1B or PDE8A or PDE4B or PDE10A or PDE7B or PDE7A or PDE5A or PDE6C or PDE3B or PDE4A or PDE8B or PDE6A or PDE6D or PDE1C or PDE4D or RNF121 or PDE1A or PDE3A or PDE2A or PDE9A or PDE4C or PDE6B or PDE11A or ENSSSCG00000045526 | 14604994
HMR_4080 | AMP + H2O => IMP + NH3 | cytosol | 3.5.4.17, 3.5.4.6 | AMPD1 or AMPD3 or AMPD2 | 12482028, 7034783
HMR_4086 | AMP + PPi <=> adenine + PRPP | extracellular | 2.4.2.7 | APRT | 6778226, 692402
HMR_4134 | GDP + H2O => GMP + H+ + Pi | extracellular | 3.6.1.5, 3.6.1.6, 3.6.1.42 | ENTPD5 or ENTPD8 or ENTPD1 or ENTPD3 or ENTPD6 or ENTPD4 or ENTPD2 or CANT1 | 8529670
HMR_4450 | GMP + H2O => guanosine + Pi | extracellular | 3.1.3.5 | NT5C1A or NT5E or NT5C1B or RBAK or NT5C2 or ACP3 or NT5M or NT5C3A or NT5C or NT5C3B | 10899995
HMR_4135 | ADP + GDP <=> ATP + GMP | mitochondria | 2.7.4.8 | GUK1 | 8663313
HMR_4451 | ADP + GMP + H+ => ATP + guanosine | mitochondria | 2.7.1.73 | - | -
HMR_4168 | GTP + H2O => GMP + H+ + PPi | cytosol | 3.6.1.19, 3.6.1.8 | ITPA | 11278832, 4310599
HMR_4171 | GDP + H+ + PEP => GTP + pyruvate | cytosol | 2.7.1.40 | PKLR | 1009117, 7154942
HMR_4290 | H2O + ITP => H+ + IDP + Pi | extracellular | 3.6.1.5 | ENTPD8 or ENTPD1 or ENTPD3 | 15652174, 16752921, 17095758
HMR_4486 | glucose + ITP => glucose-6-phosphate + H+ + IDP | cytosol | 2.7.1.1 | HK2 or HKDC1 or HK1 or HK3 | 16906315, 7061426, 7150652, 8717435
HMR_4291 | ADP + ITP <=> ATP + IDP | cytosol | 2.7.4.6 | NME7 or NME4 or NME3 or NME6 or ENSSSCG00000027997 or NME1 or ENSSSCG00000049301 | 11768308
HMR_4488 | fructose + ITP => fructose-6-phosphate + H+ + IDP | cytosol | 2.7.1.1 | HK2 or HKDC1 or HK1 or HK3 | 16906315, 7061426, 7150652, 8717435
HMR_4492 | ITP + mannose => H+ + IDP + mannose-6-phosphate | cytosol | 2.7.1.1 | HK2 or HKDC1 or HK1 or HK3 | 16906315, 7061426, 7150652, 8717435
HMR_4495 | glucosamine + ITP => glucosamine-6-phosphate + H+ + IDP | cytosol | 2.7.1.1 | HK2 or HKDC1 or HK1 or HK3 | 16906315, 7061426, 7150652, 8717435
HMR_4611 | ATP + thioredoxin => dATP + H2O + oxidized thioredoxin | cytosol | 1.17.4.1 | ((ENSSSCG00000015708 or RRM2) and TXN2 and RRM1 and RRM2B) or ((ENSSSCG00000015708 or RRM2) and (TXN or ENSSSCG00000033957) and RRM1 and RRM2B) | 6121703, 8074691
HMR_4487 | dATP + glucose => dADP + glucose-6-phosphate + H+ | cytosol | 2.7.1.1 | HK2 or HKDC1 or HK1 or HK3 | 16906315, 7061426, 7150652, 8717435
HMR_4421 | dADP + H+ + PEP => dATP + pyruvate | cytosol | 2.7.1.40 | PKLR | 1009117, 7154942
HMR_4489 | dATP + fructose => dADP + fructose-6-phosphate + H+ | cytosol | 2.7.1.1 | HK2 or HKDC1 or HK1 or HK3 | 16906315, 7061426, 7150652, 8717435
HMR_4480 | ADP + dADP <=> ATP + dAMP | cytosol | 2.7.4.11, 2.7.4.3 | AK7 or AK5 or ACADM or ENSSSCG00000004410 or AK1 or ENSSSCG00000008485 or ACOX3 or ACADVL or ACAD9 or AK3 or AK2 or AK6 or AK8 or AK4 | 11768308
HMR_4632 | dAMP + H2O => deoxyadenosine + Pi | cytosol | 3.1.3.5 | NT5C1A or NT5E or NT5C1B or RBAK or NT5C2 or ACP3 or NT5M or NT5C3A or NT5C or NT5C3B | 11690631, 17405878, 6284244, 7999131
HMR_4044 | ADP + dATP <=> ATP + dADP | cytosol | 2.7.4.6 | NME7 or NME4 or NME3 or NME6 or ENSSSCG00000027997 or NME1 or ENSSSCG00000049301 | 11768308
HMR_4493 | dATP + mannose => dADP + H+ + mannose-6-phosphate | cytosol | 2.7.1.1 | HK2 or HKDC1 or HK1 or HK3 | 16906315, 7061426, 7150652, 8717435
HMR_4496 | dATP + glucosamine => dADP + glucosamine-6-phosphate + H+ | cytosol | 2.7.1.1 | HK2 or HKDC1 or HK1 or HK3 | 16906315, 7061426, 7150652, 8717435
HMR_4612 | ADP + thioredoxin => dADP + H2O + oxidized thioredoxin | cytosol | 1.17.4.1 | ((ENSSSCG00000015708 or RRM2) and TXN2 and RRM1 and RRM2B) or ((ENSSSCG00000015708 or RRM2) and (TXN or ENSSSCG00000033957) and RRM1 and RRM2B) | 6121703, 8074691
HMR_4614 | GTP + thioredoxin => dGTP + H2O + oxidized thioredoxin | cytosol | 1.17.4.1 | ((ENSSSCG00000015708 or RRM2) and TXN2 and RRM1 and RRM2B) or ((ENSSSCG00000015708 or RRM2) and (TXN or ENSSSCG00000033957) and RRM1 and RRM2B) | 6121703, 8074691
HMR_4615 | GDP + thioredoxin => dGDP + H2O + oxidized thioredoxin | cytosol | 1.17.4.1 | ((ENSSSCG00000015708 or RRM2) and TXN2 and RRM1 and RRM2B) or ((ENSSSCG00000015708 or RRM2) and (TXN or ENSSSCG00000033957) and RRM1 and RRM2B) | 6121703, 8074691
HMR_4617 | CTP + thioredoxin => dCTP + H2O + oxidized thioredoxin | cytosol | 1.17.4.1 | ((ENSSSCG00000015708 or RRM2) and TXN2 and RRM1 and RRM2B) or ((ENSSSCG00000015708 or RRM2) and (TXN or ENSSSCG00000033957) and RRM1 and RRM2B) | 6121703, 8074691
HMR_4618 | thioredoxin + UTP => dUTP + H2O + oxidized thioredoxin | cytosol | 1.17.4.1 | ((ENSSSCG00000015708 or RRM2) and TXN2 and RRM1 and RRM2B) or ((ENSSSCG00000015708 or RRM2) and (TXN or ENSSSCG00000033957) and RRM1 and RRM2B) | 6121703, 8074691
HMR_4619 | CDP + thioredoxin => dCDP + H2O + oxidized thioredoxin | cytosol | 1.17.4.1 | ((ENSSSCG00000015708 or RRM2) and TXN2 and RRM1 and RRM2B) or ((ENSSSCG00000015708 or RRM2) and (TXN or ENSSSCG00000033957) and RRM1 and RRM2B) | 6121703, 8074691
HMR_4621 | thioredoxin + UDP => dUDP + H2O + oxidized thioredoxin | cytosol | 1.17.4.1 | ((ENSSSCG00000015708 or RRM2) and TXN2 and RRM1 and RRM2B) or ((ENSSSCG00000015708 or RRM2) and (TXN or ENSSSCG00000033957) and RRM1 and RRM2B) | 6121703, 8074691
HMR_4804 | 5-phosphoribosyl-4-carboxy-5-aminoimidazole + H+ <=> AIR + CO2 | cytosol | 4.1.1.21 | PAICS | 4772278
HMR_4808 | ATP + glutamine + H2O + N-formyl-GAR => 5-phosphoribosylformylglycinamidine + ADP + glutamate + H+ + Pi | cytosol | 6.3.5.3 | ENSSSCG00000049011 | 6722784
HMR_4802 | 5-phosphoribosylformylglycinamidine + ATP => ADP + AIR + 2 H+ + Pi | cytosol | 6.3.3.1 | GART | 4084560
HMR_4810 | 5-phosphoribosyl-4-carboxy-5-aminoimidazole + aspartate + ATP => ADP + H+ + Pi + SAICAR | cytosol | 6.3.2.6 | PAICS | 17224163
HMR_4812 | AICAR + fumarate <=> SAICAR | cytosol | 4.3.2.2 | ADSL or TNRC6B | 1872474
HMR_4814 | 10-formyl-THF + AICAR <=> FAICAR + THF | cytosol | 2.1.2.3 | ATIC | 11381136
HMR_5301 | GTP + uridine => GDP + H+ + UMP | cytosol | 2.7.1.48 | UCK1 or UCK2 | -
HMR_6603 | H2O2 + urate <=> alloxan + 2 H+ + urea | extracellular | 1.11.1.7 | EPX or LPO or PRDX6 or PXDN | 10600166
HMR_7144 | ADP-ribose + H2O => AMP + 2 H+ + ribose-5-phosphate | cytosol | 3.6.1.13, 3.6.1.53 | NUDT5 or ADPRM or TRPM2 | -
HMR_8755 | H2O + hypoxanthine + O2 => H2O2 + xanthine | peroxisome | 1.17.3.2 | XDH | -
HMR_4648 | H2O + NAD+ + xanthine => H+ + NADH + urate | peroxisome | 1.17.1.4 | XDH | 11246119, 12632927
HMR_4650 | H2O + O2 + xanthine => H2O2 + urate | peroxisome | 1.17.3.2 | XDH | 16087479, 1643670, 16756494, 18600557, 8343533
HMR_4016 | ADP + GTP <=> ATP + GDP | cytosol | 2.7.4.6 | NME7 or NME4 or NME3 or NME6 or ENSSSCG00000027997 or NME1 or ENSSSCG00000049301 | 11768308
HMR_4018 | ADP + GTP <=> ATP + GDP | mitochondria | 2.7.4.6 | NME7 or NME4 or NME3 or NME6 or ENSSSCG00000027997 or NME1 or ENSSSCG00000049301 | 11768308
HMR_4420 | ADP + dATP => ATP + dADP | mitochondria | 2.7.4.6 | NME7 or NME4 or NME3 or NME6 or ENSSSCG00000027997 or NME1 or ENSSSCG00000049301 | 11768308
HMR_4572 | ADP + dGTP => ATP + dGDP | mitochondria | 2.7.4.6 | NME7 or NME4 or NME3 or NME6 or ENSSSCG00000027997 or NME1 or ENSSSCG00000049301 | 11768308, 2546816, 2832402
3'-Nucleotidase (AMP), Lysosomal | H2O + 3-Adenosine Monophosphate => adenosine + Pi | lysosome | 3.1.3.2 | ACP6 or ACP3 or ACP2 or ACP5 | -
Peroxidase | H2O2 + urate <=> 2 H+ + urea + alloxan | nucleus | 1.11.1.7 | MPO | 10600166

Genes: ENTPD5, ENTPD8, ENTPD1, ENTPD3, ENTPD6, ENTPD4, ENTPD2, CANT1, GUCY1A1, GUCY1B1, ADCY6, ADCY4, NPR2, ADCY10, NPR1, ADCY9, ADCY3, ADCY1, ADCY2, GUCY1A2, GUCY2D, GUCY2C, ADCY5, ADCY8, ADCY7, ENSSSCG00000044055, AK7, AK5, ENSSSCG00000004410, AK1, ENSSSCG00000008485, AK3, AK2, AK6, TAF9, AK8, AK4, NT5C1A, NT5E, NT5C1B, RBAK, NT5C2, ACP3, NT5M, NT5C3A, NT5C, NT5C3B, ADK, PDE1B, PDE8A, PDE4B, PDE10A, PDE7B, PDE7A, PDE5A, PDE6C, PDE3B, PDE4A, PDE8B, PDE6A, PDE6D, PDE1C, PDE4D, RNF121, PDE1A, PDE3A, PDE2A, PDE9A, PDE4C, PDE6B, PDE11A, ENSSSCG00000045526, GUK1, ATIC, IMPDH1, ADSS2, ADSS1, GMPS, AMPD1, AMPD3, AMPD2, APRT, ITPA, PKLR, PPAT, ADSL, TNRC6B, HPRT1, GMPR, GMPR2, ACADM, ACOX3, ACADVL, ACAD9, ADA, ADA2, HK2, HKDC1, HK1, HK3, GDA, XDH, PNP, DGUOK, ENSSSCG00000015708, RRM2, TXN2, RRM1, RRM2B, TXN, ENSSSCG00000033957, GART, PAICS, ENSSSCG00000049011, UCK1, UCK2, EPX, LPO, PRDX6, PXDN, NUDT5, ADPRM, TRPM2, NME7, NME4, NME3, NME6, ENSSSCG00000027997, NME1, ENSSSCG00000049301, ACP6, ACP2, ACP5, MPO